Pathway: Nucleotide excision repair - Rathayibacter toxicus WAC3373
KEGG pathway rtc03420
Organism: Rathayibacter toxicus WAC3373 (Prokaryotes > Bacteria > Actinomycetota > Rathayibacter)
The steps and any description are KEGG's general ones. This genome's genes are matched to them by orthology.
Class: Genetic Information Processing > Replication and repair

Genes:
* APU90_02745: transcription-repair coupling factor [K03723; EC 5.6.2.4]
* APU90_10275: ABC-ATPase UvrA [K03701]
* APU90_10270: excinuclease ABC subunit B [K03702]
* APU90_10280: excinuclease ABC subunit C [K03703]
* APU90_03430: ATP-dependent DNA helicase PcrA [K03657; EC 5.6.2.4]
* APU90_02545: ATP-dependent DNA helicase [K03657; EC 5.6.2.4]
* APU90_02560: ATP-dependent DNA helicase [K03657; EC 5.6.2.4]
* APU90_10250: DNA polymerase I [K02335; EC 2.7.7.7]
* APU90_00700: aromatic ring-opening dioxygenase LigA [K01972; EC 6.5.1.2]
